IMP biosynthesis via salvage pathway in Weissella cibaria

Class: Purine metabolism. Proteins placed by automatic annotation (unreviewed entries).

Sub-pathway: IMP from hypoxanthine
Step 1 of 1: hypoxanthine phosphoribosyltransferase (EC 2.4.2.8). Genes: hpt_2 (QX99_01184, A0A0D1LRY9)
  IMP + diphosphate = hypoxanthine + 5-phospho-alpha-D-ribose 1-diphosphate [RHEA:17973]
  GMP + diphosphate = guanine + 5-phospho-alpha-D-ribose 1-diphosphate [RHEA:25424]
